Organism: Xenopus tropicalis

Inferred computationally, by protein orthology, from the curated human pathway; names of forms and residue numbers follow that pathway's proteins.

Steps (the source gives no order):

(1) LGI1 binds ADAM11
Inputs: ADAM11 [plasma membrane] + LGI1 dimer [extracellular region]
Outputs: LGI1 dimer:ADAM11 [plasma membrane]
Where:
  LGI1 dimer = complex of 2 LGI1
  LGI1 dimer:ADAM11 = complex of ADAM11, LGI1 dimer
References, PMID: 18974846, 16729981, 16504143

(2) LGI4 binds ADAM22,23,11
Inputs: ADAM22,11,23 [plasma membrane] + Homologues of LGI4 [extracellular region]
Outputs: LGI4:ADAM22,11,23 [plasma membrane]
Where:
  ADAM22,11,23 = any of ADAM22, ADAM23, ADAM11
  Homologues of LGI4 = any of LGI4, lgi1
  LGI4:ADAM22,11,23 = complex of ADAM22,11,23, Homologues of LGI4
References, PMID: 18974846, 20220021, 16341215, 21068328

(3) LGI2 binds ADAM22,23
Inputs: LGI2 [extracellular region] + ADAM22,23 [plasma membrane]
Outputs: LGI2:ADAM22,23 [plasma membrane]
Where:
  ADAM22,23 = any of ADAM22, ADAM23
  LGI2:ADAM22,23 = complex of LGI2, ADAM22,23
References, PMID: 21829378

Members (6): adam11, adam22, adam23, lgi1, lgi2, lgi4

These steps make up the pathway: LGI-ADAM interactions
Reactome R-XTR-5682910

Part of: Developmental Biology

References, PMID: 12514095, 23713523, 14975408